# Glyoxylate and dicarboxylate metabolism - Ursus americanus (American black bear)
KEGG pathway uar00630
Organism: Ursus americanus (American black bear) (Eukaryotes > Animals > Mammals > Carnivora)
Projected from a reference pathway through KEGG orthologs, so not all of it need apply to this organism.
Class: Metabolism > Carbohydrate metabolism

[Propanoyl-CoA metabolism, propanoyl-CoA => succinyl-CoA (module M00741, complete in this genome)]
Step 1: Propanoyl-CoA => (S)-Methylmalonyl-CoA. ATP + Propanoyl-CoA + HCO3- <=> ADP + Orthophosphate + (S)-Methylmalonyl-CoA (R01859, EC 6.4.1.3). Catalysed by propionyl-CoA carboxylase alpha subunit: PCCA (123801139); propionyl-CoA carboxylase beta subunit: PCCB (123788406).
Step 2: (S)-Methylmalonyl-CoA => (R)-Methylmalonyl-CoA. (R)-Methylmalonyl-CoA <=> (S)-Methylmalonyl-CoA (R02765, EC 5.1.99.1). Catalysed by methylmalonyl-CoA/ethylmalonyl-CoA epimerase: MCEE (123790768).
Step 3: (R)-Methylmalonyl-CoA <=> Succinyl-CoA (R00833, EC 5.4.99.2). Catalysed by methylmalonyl-CoA mutase: MMUT (123795300).

[Photorespiration (module M00532, partly present)]
Step 1: D-Ribulose 1,5-bisphosphate => 2-Phosphoglycolate + 3-Phospho-D-glycerate. Reaction R03140. No gene is listed for this step.
Step 2: 2-Phosphoglycolate => Glycolate. 2-Phosphoglycolate + H2O <=> Glycolate + Orthophosphate (R01334, EC 3.1.3.18). Catalysed by phosphoglycolate phosphatase: PGP (123783762).
Step 3: Glycolate + Oxygen <=> Glyoxylate + Hydrogen peroxide (R00475, EC 1.1.3.15). Catalysed by (S)-2-hydroxy-acid oxidase: HAO2 (123795009), HAO1 (123800575).
Step 4: Hydrogen peroxide => Oxygen. 2 Hydrogen peroxide <=> Oxygen + 2 H2O (R00009, EC 1.11.1.6). Catalysed by catalase: CAT (123799428).
Step 5: From the product of step 3: Glyoxylate + L-Glutamate => 2-Oxoglutarate + Glycine. Glycine + 2-Oxoglutarate <=> Glyoxylate + L-Glutamate (R00372, EC 2.6.1.44). Catalysed by alanine-glyoxylate transaminase / (R)-3-amino-2-methylpropionate-pyruvate transaminase: AGXT2 (123785468); alanine-glyoxylate transaminase / serine-glyoxylate transaminase / serine-pyruvate transaminase: AGXT (123791242).
Alternative to step 5: Glyoxylate => Glycine. L-Alanine + Glyoxylate <=> Pyruvate + Glycine (R00369, EC 2.6.1.44). Catalysed by alanine-glyoxylate transaminase / (R)-3-amino-2-methylpropionate-pyruvate transaminase: AGXT2; alanine-glyoxylate transaminase / serine-glyoxylate transaminase / serine-pyruvate transaminase: AGXT.
Step 6: Glycine => L-Serine. 5,10-Methylenetetrahydrofolate + Glycine + H2O <=> Tetrahydrofolate + L-Serine (R00945, EC 2.1.2.1). Catalysed by glycine hydroxymethyltransferase: SHMT1 (123779772), SHMT2 (123787224).
Step 7: L-Serine + Glyoxylate <=> Hydroxypyruvate + Glycine (R00588, EC 2.6.1.45). Catalysed by alanine-glyoxylate transaminase / serine-glyoxylate transaminase / serine-pyruvate transaminase: AGXT.
Step 8: Hydroxypyruvate => D-Glycerate. D-Glycerate + NAD+ <=> Hydroxypyruvate + NADH + H+ (R01388, EC 1.1.1.81). Catalysed by glyoxylate/hydroxypyruvate reductase: GRHPR (123781033). Alternatively: D-Glycerate + NADP+ <=> Hydroxypyruvate + NADPH + H+ (R01392, EC 1.1.1.79, 1.1.1.81). Catalysed by glyoxylate/hydroxypyruvate reductase: GRHPR.
Step 9: D-Glycerate => 3-Phospho-D-glycerate. Reaction R01514. No gene is listed for this step.
Step 10: From the product of step 7: Glycine => Ammonia. Glycine + Tetrahydrofolate + NAD+ <=> 5,10-Methylenetetrahydrofolate + Ammonia + CO2 + NADH + H+ (R01221, EC 1.4.1.27). Catalysed by glycine cleavage system P protein (glycine dehydrogenase): GLDC (123781287); dihydrolipoyl dehydrogenase: DLD (123789410); glycine cleavage system T protein (aminomethyltransferase): AMT (123780071); glycine cleavage system H protein: 123789576, GCSH (123791340).

[Glyoxylate cycle (module M00012, partly present)]
Step 1: Acetyl-CoA + Oxaloacetate <=> Citrate. Citrate + CoA <=> Acetyl-CoA + H2O + Oxaloacetate (R00351, EC 2.3.3.1). Catalysed by citrate synthase: CS (123787250).
Step 2: Citrate <=> cis-Aconitate. Citrate <=> cis-Aconitate + H2O (R01325, EC 4.2.1.3). Catalysed by aconitate hydratase: ACO2 (123780757), ACO1 (123781036).
Step 3: cis-Aconitate <=> Isocitrate. Isocitrate <=> cis-Aconitate + H2O (R01900, EC 4.2.1.3). Catalysed by aconitate hydratase: ACO2, ACO1.
Step 4: Isocitrate => Glyoxylate. Reaction R00479. No gene is listed for this step.
Step 5: Acetyl-CoA + Glyoxylate => (S)-Malate. Reaction R00472 or R00473 then R10612. No gene is listed for this step.
Step 6: (S)-Malate <=> Oxaloacetate. (S)-Malate + NAD+ <=> Oxaloacetate + NADH + H+ (R00342, EC 1.1.1.37). Catalysed by malate dehydrogenase: MDH1 (123785978); malate dehydrogenase: MDH2 (123784758).

[Further reactions]
Acetyl-CoA => Acetoacetyl-CoA. 2 Acetyl-CoA <=> CoA + Acetoacetyl-CoA (R00238, EC 2.3.1.9). Catalysed by acetyl-CoA C-acetyltransferase: ACAT1 (123792531), ACAT2 (123797503).
(2S)-Ethylmalonyl-CoA <=> (2R)-Ethylmalonyl-CoA (R09979, EC 5.1.99.1). Catalysed by methylmalonyl-CoA/ethylmalonyl-CoA epimerase: MCEE.
Glycolate <=> Glyoxylate. Glycolate + NADP+ <=> Glyoxylate + NADPH + H+ (R00465, EC 1.1.1.79). Catalysed by glyoxylate/hydroxypyruvate reductase: GRHPR.
L-Glutamate => L-Glutamine. ATP + L-Glutamate + Ammonia <=> ADP + Orthophosphate + L-Glutamine (R00253, EC 6.3.1.2). Catalysed by glutamine synthetase: GLUL (123801396).
Hydroxypyruvate <=> 2-Hydroxy-3-oxopropanoate (R01394, EC 5.3.1.22). Catalysed by hydroxypyruvate isomerase: HYI (123793800).
D-Glycerate => 2-Phospho-D-glycerate. D-Glycerate + ATP <=> 2-Phospho-D-glycerate + ADP (R08572, EC 2.7.1.165). Catalysed by glycerate 2-kinase: GLYCTK (123798729).
Acetate => Acetyl-CoA. ATP + Acetate + CoA <=> AMP + Diphosphate + Acetyl-CoA (R00235, EC 6.2.1.1). Catalysed by acetyl-CoA synthetase: ACSS1 (123775599), ACSS2 (123798088).
4-Hydroxy-2-oxoglutarate <=> Pyruvate + Glyoxylate (R00470, EC 4.1.3.16). Catalysed by 4-hydroxy-2-oxoglutarate aldolase: HOGA1 (123783886).
N-Formylderivatives => Formate. L-Formylkynurenine + H2O <=> Formate + L-Kynurenine (R01959, EC 3.5.1.9). Catalysed by arylformamidase: AFMID (123803042).

[Modules complete in this genome]
Propanoyl-CoA metabolism, propanoyl-CoA => succinyl-CoA (M00741)
Glycine cleavage system (M00621)
